MapMan bin: RNA processing > RNA modification > tRNA methylation > tRNA cytidine-methyltransferase (TRM4)
Species: Brachypodium distachyon
Database: MapMan bin assignment (PLAZA 5.0)
Identifier: 16.5.7.9
Parent bin: RNA processing > RNA modification > tRNA methylation

Genes assigned to this bin (2):
- LOC100833836 (tRNA (cytosine(34)-C(5))-methyltransferase)
- LOC100841242 (tRNA (cytosine(34)-C(5))-methyltransferase)
